Clusters of the STRING functional association network
Organism: Streptomyces nodosus

Biosynthesis of ansamycins, and GtrA-like protein: AJE39389.1, AJE40927.1, AJE40928.1, AJE40955.1, AJE40956.1
Polysaccharide transport, and AAA domain: AJE41147.1, AJE41758.1, AJE41817.1, AJE42371.1, AJE43337.1
Mixed, incl. Cell aggregation, and mRNA catabolic process: AJE39232.1, AJE40689.1, AJE40690.1, AJE41639.1, AJE41640.1
Mixed, incl. Alpha-2,8-polysialyltransferase, and ABC transporter substrate-binding protein PnrA-like: AJE42153.1, AJE42154.1, AJE42155.1, AJE42156.1, AJE42157.1, AJE42158.1, AJE42159.1, AJE42160.1, AJE42161.1, AJE42162.1, AJE42163.1, AJE42167.1, AJE42168.1, AJE42169.1, AJE42170.1, AJE42171.1, AJE42172.1
Mixed, incl. Alpha-2,8-polysialyltransferase, and Glycosyltransferase like family 2: AJE42153.1, AJE42154.1, AJE42155.1, AJE42156.1, AJE42157.1, AJE42158.1, AJE42159.1, AJE42160.1, AJE42161.1, AJE42162.1, AJE42163.1
Mixed, incl. Alpha-2,8-polysialyltransferase, and Haloacid dehalogenase-like hydrolase: AJE42158.1, AJE42159.1, AJE42160.1, AJE42161.1, AJE42162.1, AJE42163.1
ABC transporter substrate-binding protein PnrA-like, and ABC transporter: AJE42168.1, AJE42169.1, AJE42170.1, AJE42171.1, AJE42172.1
Isoprenoid metabolic process, and Sesquiterpenoid and triterpenoid biosynthesis: AJE38957.1, AJE38967.1, AJE38968.1, AJE39481.1, AJE40299.1, AJE40584.1, ispE, ispF, ispD, AJE41942.1, AJE42282.1, ispH, AJE42434.1, AJE42435.1, AJE42457.1, ispG, AJE43102.1, idi, AJE43545.1, AJE43546.1, AJE43547.1, AJE43548.1, AJE43551.1, AJE43552.1, AJE43553.1, AJE43554.1, AJE43555.1, AJE43556.1, ispG-2, dxs, AJE43578.1, AJE43715.1, AJE44058.1
Isoprenoid biosynthetic process, and Sesquiterpenoid and triterpenoid biosynthesis: AJE38957.1, AJE40584.1, ispE, ispF, ispD, AJE41942.1, AJE42282.1, ispH, AJE42434.1, AJE42435.1, AJE42457.1, ispG, AJE43102.1, idi, AJE43545.1, AJE43546.1, AJE43547.1, AJE43548.1, AJE43551.1, AJE43552.1, AJE43553.1, AJE43554.1, AJE43555.1, AJE43556.1, ispG-2, dxs, AJE43715.1
Mixed, incl. Isoprenoid synthase domain superfamily, and Polyprenol metabolic process: AJE38957.1, AJE40584.1, AJE41942.1, AJE42282.1, AJE42434.1, AJE42435.1, AJE42457.1, AJE43102.1, idi, AJE43545.1, AJE43546.1, AJE43547.1, AJE43548.1, AJE43551.1, AJE43552.1, AJE43553.1, AJE43554.1, AJE43555.1, AJE43556.1, AJE43715.1
Isoprenoid synthase domain superfamily, and Polyprenol metabolic process: AJE38957.1, AJE40584.1, AJE41942.1, AJE42282.1, AJE42434.1, AJE42435.1, AJE42457.1, AJE43102.1, idi, AJE43715.1
Terpene cyclase-like 2, and Terpene synthase activity: AJE42434.1, AJE42435.1, AJE42457.1, AJE43102.1, AJE43715.1
Polyprenol metabolic process, and Polyprenyl synthetase: AJE38957.1, AJE40584.1, AJE41942.1, AJE42282.1, idi
Mixed, incl. Carotenoid biosynthetic process, and Lipid droplet: AJE43545.1, AJE43546.1, AJE43547.1, AJE43548.1, AJE43551.1, AJE43552.1, AJE43553.1, AJE43554.1, AJE43555.1, AJE43556.1
Carotenoid biosynthetic process, and Lipid droplet: AJE43551.1, AJE43552.1, AJE43553.1, AJE43554.1, AJE43555.1
Translation initiation factor IF-2, N-terminal, and PUA domain superfamily: rimP, AJE42807.1, infB, rbfA, truB
Isopentenyl diphosphate metabolic process: ispE, ispF, ispD, ispH, ispG, ispG-2, dxs
Mixed, incl. BetI-type transcriptional repressor, C-terminal, and Liposaccharide metabolic process: AJE39581.1, AJE39582.1, AJE39583.1, AJE39948.1, AJE39949.1, AJE39950.1, AJE39951.1, AJE39952.1, AJE39953.1, AJE39954.1, AJE39955.1, AJE39956.1, AJE39957.1, AJE39958.1, AJE40803.1, AJE42666.1, AJE42770.1, AJE43832.1, AJE43931.1, AJE43932.1, AJE43933.1, AJE43934.1, AJE43935.1
Mixed, incl. BetI-type transcriptional repressor, C-terminal, and Liposaccharide metabolic process: AJE39581.1, AJE39582.1, AJE39583.1, AJE39948.1, AJE39949.1, AJE39950.1, AJE39951.1, AJE39952.1, AJE39953.1, AJE39954.1, AJE39955.1, AJE39956.1, AJE39957.1, AJE39958.1, AJE40803.1, AJE42666.1, AJE42770.1, AJE43832.1
Mixed, incl. Liposaccharide metabolic process, and Streptomyces scabies esterase-like: AJE39949.1, AJE39950.1, AJE39951.1, AJE39952.1, AJE39953.1, AJE39954.1, AJE39955.1, AJE39956.1, AJE39957.1, AJE39958.1, AJE42770.1
Mixed, incl. Acetyltransferase (GNAT) domain, and Glycosyl transferase family 2: AJE39950.1, AJE39951.1, AJE39952.1, AJE39953.1, AJE39954.1, AJE39955.1
BetI-type transcriptional repressor, C-terminal, and Amino acid permease: AJE39581.1, AJE39582.1, AJE39583.1, AJE40803.1, AJE42666.1, AJE43832.1
Mixed, incl. B3/4 domain, and Transglutaminase-like: AJE43931.1, AJE43932.1, AJE43933.1, AJE43934.1, AJE43935.1
Mixed, incl. Aminopeptidase activity, and Positive regulation of RNA metabolic process: AJE38784.1, AJE39074.1, AJE39534.1, AJE39646.1, AJE39750.1, rbpA-2, whiA, AJE40169.1, AJE40170.1, AJE40218.1, AJE40224.1, AJE40356.1, pepA, AJE40382.1, AJE40529.1, AJE40530.1, AJE40546.1, AJE40547.1, AJE40697.1, AJE40704.1, AJE40918.1, AJE40988.1, AJE40989.1, whiB, AJE41039.1, AJE41096.1, AJE41098.1, AJE41099.1, AJE41100.1, AJE41101.1, AJE41426.1, AJE41427.1, AJE41430.1, AJE41486.1, AJE41774.1, AJE41840.1, AJE42396.1, AJE42397.1, AJE42398.1, AJE42411.1, AJE42412.1, AJE42413.1, AJE42415.1, AJE42447.1, AJE42509.1, nucS, AJE42797.1, AJE42799.1, AJE42800.1, AJE42849.1, AJE42904.1, AJE42930.1, AJE42937.1, AJE43058.1, whiB-7, AJE44074.1, AJE44098.1
Mixed, incl. Aminopeptidase activity, and Positive regulation of RNA metabolic process: AJE38784.1, AJE39074.1, AJE39534.1, AJE39646.1, AJE39750.1, rbpA-2, whiA, AJE40169.1, AJE40170.1, AJE40218.1, AJE40224.1, AJE40356.1, pepA, AJE40382.1, AJE40529.1, AJE40530.1, AJE40546.1, AJE40547.1, AJE40697.1, AJE40704.1, AJE40918.1, AJE40988.1, AJE40989.1, whiB, AJE41039.1, AJE41426.1, AJE41427.1, AJE41430.1, AJE41486.1, AJE41774.1, AJE41840.1, AJE42396.1, AJE42397.1, AJE42398.1, AJE42411.1, AJE42412.1, AJE42413.1, AJE42415.1, AJE42447.1, AJE42509.1, nucS, AJE42797.1, AJE42799.1, AJE42800.1, AJE42849.1, AJE42904.1, AJE42930.1, AJE42937.1, AJE43058.1, whiB-7, AJE44074.1, AJE44098.1
Mixed, incl. Aminopeptidase, and Positive regulation of RNA metabolic process: AJE39074.1, AJE39646.1, AJE39750.1, rbpA-2, whiA, AJE40169.1, AJE40170.1, AJE40218.1, AJE40224.1, AJE40356.1, pepA, AJE40382.1, AJE40529.1, AJE40530.1, AJE40697.1, AJE40704.1, AJE40918.1, AJE40988.1, AJE40989.1, whiB, AJE41426.1, AJE41427.1, AJE41430.1, AJE41486.1, AJE41840.1, AJE42411.1, AJE42412.1, AJE42413.1, AJE42415.1, AJE42447.1, nucS, AJE42797.1, AJE42799.1, AJE42800.1, AJE42849.1, AJE42904.1, AJE42930.1, AJE42937.1, AJE43058.1, whiB-7, AJE44098.1
Mixed, incl. Aminopeptidase, and Transcription factor WhiB: AJE39074.1, AJE39646.1, AJE39750.1, AJE40218.1, AJE40224.1, AJE40356.1, pepA, AJE40382.1, AJE40697.1, AJE40704.1, AJE40918.1, whiB, AJE41426.1, AJE41427.1, AJE41430.1, AJE41486.1, AJE42411.1, AJE42412.1, AJE42413.1, AJE42415.1, AJE42447.1, nucS, AJE42849.1, AJE42904.1, AJE42930.1, AJE42937.1, AJE43058.1, whiB-7, AJE44098.1
Mixed, incl. Aminopeptidase, and Transcription factor WhiB: AJE39074.1, AJE39646.1, AJE39750.1, AJE40218.1, AJE40224.1, AJE40356.1, pepA, AJE40382.1, AJE40697.1, AJE40704.1, AJE40918.1, whiB, AJE41486.1, AJE42447.1, nucS, AJE42849.1, AJE42904.1, AJE42930.1, AJE42937.1, AJE43058.1, whiB-7, AJE44098.1
Mixed, incl. Transcription factor WhiB, and Chlorite dismutase: AJE39074.1, AJE39646.1, AJE39750.1, AJE40356.1, AJE40382.1, AJE40918.1, whiB, nucS, AJE42849.1, AJE42904.1, AJE42930.1, AJE42937.1, AJE43058.1, whiB-7, AJE44098.1
Mixed, incl. Evasion of host immune response, and Chromosome segregation: AJE39750.1, AJE40356.1, AJE40382.1, AJE42849.1, AJE42937.1
ATP synthesis: atpB, atpE, atpF, atpH, atpA, atpG, atpD, atpC
Transcription factor WhiB, and tRNA endonuclease-like domain superfamily: AJE39646.1, AJE40918.1, whiB, nucS, whiB-7
ERAP1-like C-terminal domain, and Aminopeptidase P, N-terminal: AJE40224.1, pepA, AJE40697.1, AJE40704.1, AJE41486.1
Mixed, incl. Peroxiredoxin, AhpC-type, and Zincin-like metallopeptidase: AJE40529.1, AJE40530.1, AJE40988.1, AJE40989.1, AJE41840.1
TAP-like protein, and Cold shock, CspA: AJE38784.1, AJE39534.1, AJE40546.1, AJE40547.1, AJE41039.1, AJE41774.1, AJE42396.1, AJE42397.1, AJE42398.1, AJE42509.1, AJE44074.1
TAP-like protein, and SGNH hydrolase-type esterase domain: AJE39534.1, AJE40546.1, AJE40547.1, AJE41039.1, AJE44074.1
Mixed, incl. TatD related DNase, and Valyl-tRNA synthetase, tRNA-binding arm superfamily: AJE41096.1, AJE41098.1, AJE41099.1, AJE41100.1, AJE41101.1
Mixed, incl. Response to copper ion, and Type II CAAX prenyl endopeptidase Rce1-like: AJE39640.1, AJE40383.1, AJE40540.1, AJE40541.1, AJE41265.1
Mixed, incl. Phospholipid binding, and Nucleic acid-binding, OB-fold: AJE40010.1, AJE40011.1, AJE40012.1, AJE43117.1, AJE43118.1
Mixed, incl. dGTP metabolic process, and Gamma-glutamyl cyclotransferase-like: AJE40153.1, AJE40566.1, AJE40567.1, AJE40569.1, AJE40570.1, AJE40571.1, AJE41013.1
